Coenzyme F0 biosynthesis in Rugosimonospora africana

Class: Cofactor biosynthesis. Proteins placed by automatic annotation (unreviewed entries).

Member: 5-amino-6-(D-ribitylamino)uracil--L-tyrosine 4-hydroxyphenyl transferase (EC 2.5.1.147); 7,8-didemethyl-8-hydroxy-5-deazariboflavin synthase (EC 4.3.1.32). Genes: fbiC (Raf01_02020, A0A8J3QJC2)
  5-amino-6-(D-ribitylamino)uracil + L-tyrosine + S-adenosyl-L-methionine = 5-amino-5-(4-hydroxybenzyl)-6-(D-ribitylimino)-5,6-dihydrouracil + 2-iminoacetate + 5'-deoxyadenosine + L-methionine + H(+) [RHEA:55200]
  5-amino-5-(4-hydroxybenzyl)-6-(D-ribitylimino)-5,6-dihydrouracil + S-adenosyl-L-methionine = 7,8-didemethyl-8-hydroxy-5-deazariboflavin + 5'-deoxyadenosine + L-methionine + NH4(+) + H(+) [RHEA:55204]
